NAD(+) biosynthesis in Corynebacterium yudongzhengii

Class: Cofactor biosynthesis. Proteins placed by automatic annotation (unreviewed entries).

Sub-pathway: nicotinate D-ribonucleotide from nicotinate
Step 1 of 1: nicotinate phosphoribosyltransferase (EC 6.3.4.21). Genes: DF222_01770 (A0A2U1T937)
  5-phospho-alpha-D-ribose 1-diphosphate + nicotinate + ATP + H2O = nicotinate beta-D-ribonucleotide + ADP + phosphate + diphosphate [RHEA:36163]

Sub-pathway: quinolinate from iminoaspartate
Step 1 of 1: quinolinate synthase (EC 2.5.1.72). Genes: nadA (DF222_06155, A0A2U1T6P9)
  iminosuccinate + dihydroxyacetone phosphate = quinolinate + phosphate + 2 H2O + H(+) [RHEA:25888]

Sub-pathway: nicotinate D-ribonucleotide from quinolinate
Step 1 of 1: nicotinate-nucleotide diphosphorylase (carboxylating) (EC 2.4.2.19). Genes: DF222_06160 (A0A2U1T6S1)
  nicotinate beta-D-ribonucleotide + CO2 + diphosphate = quinolinate + 5-phospho-alpha-D-ribose 1-diphosphate + 2 H(+) [RHEA:12733]

Sub-pathway: deamido-NAD(+) from nicotinate D-ribonucleotide
Step 1 of 1: nicotinate-nucleotide adenylyltransferase (EC 2.7.7.18). Genes: nadD (DF222_02385, A0A2U1T930)
  nicotinate beta-D-ribonucleotide + ATP + H(+) = deamido-NAD(+) + diphosphate [RHEA:22860]

Sub-pathway: NAD(+) from deamido-NAD(+) (ammonia route)
Step 1 of 1: NAD(+) synthase (EC 6.3.1.5). Genes: nadE (DF222_01710, A0A2U1T8P4)
  deamido-NAD(+) + NH4(+) + ATP = AMP + diphosphate + NAD(+) + H(+) [RHEA:21188]
